L-isoleucine biosynthesis in Larkinella humicola

Class: Amino-acid biosynthesis. Proteins placed by automatic annotation (unreviewed entries).

Sub-pathway: 2-oxobutanoate from L-threonine
Step 1 of 1: threonine ammonia-lyase (EC 4.3.1.19). Genes: ilvA (F0P93_16295, A0A5N1JBU3)
  L-threonine = 2-oxobutanoate + NH4(+) [RHEA:22108]

Sub-pathway: L-isoleucine from 2-oxobutanoate
Step 1 of 4: acetolactate synthase (EC 2.2.1.6). Genes: ilvB (F0P93_16275, A0A5N1JEC1), ilvN (F0P93_16280, A0A5N1JEJ6)
  2 pyruvate + H(+) = (2S)-2-acetolactate + CO2 [RHEA:25249]
Step 3 of 4: dihydroxy-acid dehydratase (EC 4.2.1.9). Genes: ilvD (F0P93_16270, A0A5N1JBT4)
  (2R,3R)-2,3-dihydroxy-3-methylpentanoate = (S)-3-methyl-2-oxopentanoate + H2O [RHEA:27694]
  (2R)-2,3-dihydroxy-3-methylbutanoate = 3-methyl-2-oxobutanoate + H2O [RHEA:24809]
Step 4 of 4: branched-chain-amino-acid transaminase (EC 2.6.1.42). Genes: F0P93_31070 (A0A5N1J3P9)
  L-leucine + 2-oxoglutarate = 4-methyl-2-oxopentanoate + L-glutamate [RHEA:18321]
  L-valine + 2-oxoglutarate = 3-methyl-2-oxobutanoate + L-glutamate [RHEA:24813]
  L-isoleucine + 2-oxoglutarate = (S)-3-methyl-2-oxopentanoate + L-glutamate [RHEA:24801]

Not placed at a step:
Other members. Genes: ilvC (F0P93_16290, A0A5N1JG75)
